Pathway: Terpenoid backbone biosynthesis - Corynebacterium hadale
KEGG pathway chad00900
Organism: Corynebacterium hadale (Prokaryotes > Bacteria > Actinomycetota > Corynebacterium)
The steps and any description are KEGG's general ones. This genome's genes are matched to them by orthology.
Class: Metabolism > Metabolism of terpenoids and polyketides

Terpenoids, also known as isoprenoids, are a large class of natural products consisting of isoprene (C5) units. There are two biosynthetic pathways, the mevalonate pathway and the non-mevalonate pathway or the MEP/DOXP pathway, for the terpenoid building blocks: isopentenyl diphosphate (IPP) and dimethylallyl diphosphate (DMAPP). The action of prenyltransferases then generates higher-order building blocks: geranyl diphosphate (GPP), farsenyl diphosphate (FPP), and geranylgeranyl diphosphate (GGPP), which are the precursors of monoterpenoids (C10), sesquiterpenoids (C15), and diterpenoids (C20), respectively. Condensation of these building blocks gives rise to the precursors of sterols (C30) and carotenoids (C40). The MEP/DOXP pathway is absent in higher animals and fungi, but in green plants the MEP/DOXP and mevalonate pathways co-exist in separate cellular compartments. The MEP/DOXP pathway, operating in the plastids, is responsible for the formation of essential oil monoterpenes and linalyl acetate, some sesquiterpenes, diterpenes, and carotenoids and phytol. The mevalonate pathway, operating in the cytosol, gives rise to triterpenes, sterols, and most sesquiterpenes.

C5 isoprenoid biosynthesis, non-mevalonate pathway (module M00096, complete in this genome)
1) D-Glyceraldehyde 3-phosphate + Pyruvate <=> 1-Deoxy-D-xylulose 5-phosphate. Pyruvate + D-Glyceraldehyde 3-phosphate <=> 1-Deoxy-D-xylulose 5-phosphate + CO2 (R05636, EC 2.2.1.7). Catalysed by 1-deoxy-D-xylulose-5-phosphate synthase: dxs (CHAD_07020).
2) 1-Deoxy-D-xylulose 5-phosphate => 2-C-Methyl-D-erythritol 4-phosphate. 2-C-Methyl-D-erythritol 4-phosphate + NADP+ <=> 1-Deoxy-D-xylulose 5-phosphate + NADPH + H+ (R05688, EC 1.1.1.267). Catalysed by 1-deoxy-D-xylulose-5-phosphate reductoisomerase: dxr (CHAD_07595).
3) 2-C-Methyl-D-erythritol 4-phosphate => 4-(Cytidine 5'-diphospho)-2-C-methyl-D-erythritol. 2-C-Methyl-D-erythritol 4-phosphate + CTP <=> 4-(Cytidine 5'-diphospho)-2-C-methyl-D-erythritol + Diphosphate (R05633, EC 2.7.7.60). Catalysed by 2-C-methyl-D-erythritol 4-phosphate cytidylyltransferase: ispD (CHAD_10445).
4) 4-(Cytidine 5'-diphospho)-2-C-methyl-D-erythritol => 2-Phospho-4-(cytidine 5'-diphospho)-2-C-methyl-D-erythritol. 4-(Cytidine 5'-diphospho)-2-C-methyl-D-erythritol + ATP <=> 2-Phospho-4-(cytidine 5'-diphospho)-2-C-methyl-D-erythritol + ADP (R05634, EC 2.7.1.148). Catalysed by 4-diphosphocytidyl-2-C-methyl-D-erythritol kinase: ispE (CHAD_03960).
5) 2-Phospho-4-(cytidine 5'-diphospho)-2-C-methyl-D-erythritol => 2-C-Methyl-D-erythritol 2,4-cyclodiphosphate. 2-Phospho-4-(cytidine 5'-diphospho)-2-C-methyl-D-erythritol <=> 2-C-Methyl-D-erythritol 2,4-cyclodiphosphate + CMP (R05637, EC 4.6.1.12). Catalysed by 2-C-methyl-D-erythritol 2,4-cyclodiphosphate synthase: ispF (CHAD_10440).
6) 2-C-Methyl-D-erythritol 2,4-cyclodiphosphate => 1-Hydroxy-2-methyl-2-butenyl 4-diphosphate. 2-C-Methyl-D-erythritol 2,4-cyclodiphosphate + 2 Reduced ferredoxin <=> 1-Hydroxy-2-methyl-2-butenyl 4-diphosphate + H2O + 2 Oxidized ferredoxin (R08689, EC 1.17.7.1). Catalysed by (E)-4-hydroxy-3-methylbut-2-enyl-diphosphate synthase: ispG (CHAD_07585). Alternatively: 1-Hydroxy-2-methyl-2-butenyl 4-diphosphate + H2O + Oxidized flavodoxin <=> 2-C-Methyl-D-erythritol 2,4-cyclodiphosphate + Reduced flavodoxin (R10859, EC 1.17.7.3). Catalysed by (E)-4-hydroxy-3-methylbut-2-enyl-diphosphate synthase: ispG.
7) 1-Hydroxy-2-methyl-2-butenyl 4-diphosphate => Isopentenyl diphosphate. 1-Hydroxy-2-methyl-2-butenyl 4-diphosphate + 2 Reduced ferredoxin + 2 H+ <=> Isopentenyl diphosphate + 2 Oxidized ferredoxin + H2O (R05884, EC 1.17.7.4). Catalysed by 4-hydroxy-3-methylbut-2-en-1-yl diphosphate reductase: ispH (CHAD_04365).
8) Isopentenyl diphosphate <=> Dimethylallyl diphosphate (R01123, EC 5.3.3.2). Catalysed by isopentenyl-diphosphate Delta-isomerase: idi (CHAD_09275).

C10-C20 isoprenoid biosynthesis, bacteria (module M00364, complete in this genome)
1) Dimethylallyl diphosphate + Isopentenyl diphosphate => Geranyl diphosphate. Dimethylallyl diphosphate + Isopentenyl diphosphate <=> Diphosphate + Geranyl diphosphate (R01658, EC 2.5.1.1). Catalysed by geranylgeranyl diphosphate synthase, type I: CHAD_08255.
2) Geranyl diphosphate + Isopentenyl diphosphate => trans,trans-Farnesyl diphosphate. Geranyl diphosphate + Isopentenyl diphosphate <=> Diphosphate + trans,trans-Farnesyl diphosphate (R02003, EC 2.5.1.10). Catalysed by geranylgeranyl diphosphate synthase, type I: CHAD_08255.
3) trans,trans-Farnesyl diphosphate + Isopentenyl diphosphate => Geranylgeranyl diphosphate. trans,trans-Farnesyl diphosphate + Isopentenyl diphosphate <=> Diphosphate + Geranylgeranyl diphosphate (R02061, EC 2.5.1.29). Catalysed by geranylgeranyl diphosphate synthase, type I: CHAD_08255.

Further reactions
- Acetyl-CoA <=> Acetoacetyl-CoA. 2 Acetyl-CoA <=> CoA + Acetoacetyl-CoA (R00238, EC 2.3.1.9). Catalysed by acetyl-CoA C-acetyltransferase: CHAD_11510.
- Geranyl diphosphate + Isopentenyl diphosphate => 2-cis,6-trans-Farnesyl diphosphate. Geranyl diphosphate + Isopentenyl diphosphate <=> 2-cis,6-trans-Farnesyl diphosphate + Diphosphate (R08528, EC 2.5.1.68). Catalysed by short-chain Z-isoprenyl diphosphate synthase: uppS (CHAD_04290).
- 1-Hydroxy-2-methyl-2-butenyl 4-diphosphate => Dimethylallyl diphosphate. Dimethylallyl diphosphate + 2 Oxidized ferredoxin + H2O <=> 1-Hydroxy-2-methyl-2-butenyl 4-diphosphate + 2 Reduced ferredoxin + 2 H+ (R08210, EC 1.17.7.4). Catalysed by 4-hydroxy-3-methylbut-2-en-1-yl diphosphate reductase: ispH.
- trans,trans-Farnesyl diphosphate => di-trans,poly-cis-Undecaprenyl diphosphate. trans,trans-Farnesyl diphosphate + 8 Isopentenyl diphosphate <=> di-trans,poly-cis-Undecaprenyl diphosphate + 8 Diphosphate (R06447, EC 2.5.1.31). Catalysed by undecaprenyl diphosphate synthase: CHAD_09160.

Modules complete in this genome
- C10-C20 isoprenoid biosynthesis, bacteria (M00364)
- C10-C20 isoprenoid biosynthesis, archaea (M00365)
- C5 isoprenoid biosynthesis, non-mevalonate pathway (M00096)
